A KEGG organism pathway
Organism: Roseobacter litoralis (Prokaryotes > Bacteria > Alphaproteobacteria > Roseobacter)
Projected from a reference pathway through KEGG orthologs, so not all of it need apply to this organism.

Genes:
  mfd (RLO149_c018080): transcription-repair-coupling factor Mfd [K03723; EC 5.6.2.4]
  uvrA (RLO149_c014370): uvrABC system protein A [K03701]
  uvrB (RLO149_c035280): UvrABC system protein B [K03702]
  uvrC (RLO149_c003840): UvrABC system protein C [K03703]
  RLO149_c018720: DNA helicase-like protein [K03657; EC 5.6.2.4]
  pcrA (RLO149_c025850): ATP-dependent DNA helicase PcrA [K03657; EC 5.6.2.4]
  polA (RLO149_c042470): DNA polymerase I [K02335; EC 2.7.7.7]
  ligA (RLO149_c019560): DNA ligase LigA [K01972; EC 6.5.1.2]

This pathway is Nucleotide excision repair - Roseobacter litoralis.
KEGG pathway rli03420
Class: Genetic Information Processing > Replication and repair

Nucleotide excision repair (NER) is a mechanism to recognize and repair bulky DNA damage caused by compounds, environmental carcinogens, and exposure to UV-light. In humans hereditary defects in the NER pathway are linked to at least three diseases: xeroderma pigmentosum (XP), Cockayne syndrome (CS), and trichothiodystrophy (TTD). The repair of damaged DNA involves at least 30 polypeptides within two different sub-pathways of NER known as transcription-coupled repair (TCR-NER) and global genome repair (GGR-NER). TCR refers to the expedited repair of lesions located in the actively transcribed strand of genes by RNA polymerase II (RNAP II). In GGR-NER the first step of damage recognition involves XPC-hHR23B complex together with XPE complex (in prokaryotes, uvrAB complex). The following steps of GGR-NER and TCR-NER are similar.

Related pathways:
  RNA polymerase
